A KEGG organism pathway
Organism: Paenimyroides aestuarii (Prokaryotes > Bacteria > Bacteroidota > Paenimyroides)
Derived from the reference map by orthology, which does not show that the pathway is active here.

## Reactions
- 3-Hydroxy-3-(4-methylpent-3-en-1-yl)glutaryl-CoA => 7-Methyl-3-oxo-6-octenoyl-CoA. 3-Hydroxy-3-(4-methylpent-3-en-1-yl)glutaryl-CoA <=> 7-Methyl-3-oxo-6-octenoyl-CoA + Acetate (R08090, EC 4.1.3.4). Catalysed by hydroxymethylglutaryl-CoA lyase: NPX36_08815.
- 7-Methyl-3-oxo-6-octenoyl-CoA => 5-Methylhex-4-enoyl-CoA. 7-Methyl-3-oxo-6-octenoyl-CoA + CoA <=> 5-Methylhex-4-enoyl-CoA + Acetyl-CoA (R08091, EC 2.3.1.16). Catalysed by acetyl-CoA acyltransferase: NPX36_13630.
- 5-Methyl-3-oxo-4-hexenoyl-CoA => 3-Methylcrotonyl-CoA. 5-Methyl-3-oxo-4-hexenoyl-CoA + CoA <=> 3-Methylcrotonyl-CoA + Acetyl-CoA (R08095, EC 2.3.1.16). Catalysed by acetyl-CoA acyltransferase: NPX36_13630.

The pathway described above: Pinene, camphor and geraniol degradation - Paenimyroides aestuarii
KEGG pathway paae00907
Class: Metabolism > Metabolism of terpenoids and polyketides
